A KEGG organism pathway
Organism: Halarcobacter ebronensis (Prokaryotes > Bacteria > Campylobacterota > Halarcobacter)
Genes are placed on KEGG's reference pathway by orthology. The organism may not use every step.

## Reaction sequence 1
Step 1: Pantothenate => D-4'-Phosphopantothenate. ATP + Pantothenate <=> ADP + D-4'-Phosphopantothenate (R03018, EC 2.7.1.33). Catalysed by type III pantothenate kinase: coaX (AEBR_0481).
Step 2: D-4'-Phosphopantothenate => (R)-4'-Phosphopantothenoyl-L-cysteine. CTP + D-4'-Phosphopantothenate + L-Cysteine <=> CMP + Diphosphate + (R)-4'-Phosphopantothenoyl-L-cysteine (R04231, EC 6.3.2.5). Catalysed by phosphopantothenoylcysteine decarboxylase / phosphopantothenate---cysteine ligase: dfp (AEBR_2840).
Step 3: (R)-4'-Phosphopantothenoyl-L-cysteine => Pantetheine 4'-phosphate. (R)-4'-Phosphopantothenoyl-L-cysteine <=> Pantetheine 4'-phosphate + CO2 (R03269, EC 4.1.1.36). Catalysed by phosphopantothenoylcysteine decarboxylase / phosphopantothenate---cysteine ligase: dfp.
Step 4: Pantetheine 4'-phosphate <=> Dephospho-CoA. ATP + Pantetheine 4'-phosphate <=> Diphosphate + Dephospho-CoA (R03035, EC 2.7.7.3). Catalysed by pantetheine-phosphate adenylyltransferase: coaD (AEBR_1812).
Step 5: Dephospho-CoA => CoA. ATP + Dephospho-CoA <=> ADP + CoA (R00130, EC 2.7.1.24). Catalysed by dephospho-CoA kinase: coaE (AEBR_0228).

## Reaction sequence 2 (genes listed for only part of it)
Step 1: L-Valine <=> 3-Methyl-2-oxobutanoic acid. L-Valine + 2-Oxoglutarate <=> 3-Methyl-2-oxobutanoic acid + L-Glutamate (R01214, EC 2.6.1.42). Catalysed by branched-chain amino acid aminotransferase: ilvE (AEBR_0263).
Step 2: 3-Methyl-2-oxobutanoic acid => 2-Dehydropantoate. 5,10-Methylenetetrahydrofolate + 3-Methyl-2-oxobutanoic acid + H2O <=> Tetrahydrofolate + 2-Dehydropantoate (R01226, EC 2.1.2.11). Catalysed by 3-methyl-2-oxobutanoate hydroxymethyltransferase: panB (AEBR_2407).
Step 3: 2-Dehydropantoate <=> (R)-Pantoate. Reaction R02472. No gene is listed for this step.
Step 4: New starting compound: L-Aspartate => beta-Alanine. L-Aspartate <=> beta-Alanine + CO2 (R00489, EC 4.1.1.11). Catalysed by aspartate 1-decarboxylase: panD (AEBR_0632).
Step 5: (R)-Pantoate + beta-Alanine => Pantothenate. ATP + (R)-Pantoate + beta-Alanine <=> AMP + Diphosphate + Pantothenate (R02473, EC 6.3.2.1). Catalysed by pantoate--beta-alanine ligase: panC (AEBR_2726).

## Further reactions
* CoA + Apo-[acyl-carrier protein] => Acyl-carrier protein + Adenosine 3',5'-bisphosphate. CoA + Apo-[acyl-carrier protein] <=> Adenosine 3',5'-bisphosphate + Acyl-carrier protein (R01625, EC 2.7.8.7). Catalysed by holo-[acyl-carrier protein] synthase: acpS (AEBR_2724).
* Acyl-carrier protein => Pantetheine 4'-phosphate + Apo-[acyl-carrier protein]. Acyl-carrier protein + H2O <=> Pantetheine 4'-phosphate + Apo-[acyl-carrier protein] (R01623, EC 3.1.4.14). Catalysed by acyl carrier protein phosphodiesterase: AEBR_1242.
* Pyruvate => (S)-2-Acetolactate. (S)-2-Acetolactate + CO2 <=> 2 Pyruvate (R00226, EC 2.2.1.6). Catalysed by acetolactate synthase I/II/III large subunit: ilvI (AEBR_1607), als (AEBR_2580); acetolactate synthase I/III small subunit: ilvH (AEBR_1606).
* (S)-2-Acetolactate => (R)-2,3-Dihydroxy-3-methylbutanoate. (R)-2,3-Dihydroxy-3-methylbutanoate + NADP+ <=> (S)-2-Acetolactate + NADPH + H+ (R04439, EC 1.1.1.86). Catalysed by ketol-acid reductoisomerase: ilvC (AEBR_2703).
* (R)-2,3-Dihydroxy-3-methylbutanoate => 3-Methyl-2-oxobutanoic acid. (R)-2,3-Dihydroxy-3-methylbutanoate <=> 3-Methyl-2-oxobutanoic acid + H2O (R04441, EC 4.2.1.9). Catalysed by dihydroxy-acid dehydratase: ilvD (AEBR_2811).
* Pantetheine => Pantetheine 4'-phosphate. ATP + Pantetheine <=> ADP + Pantetheine 4'-phosphate (R02971, EC 2.7.1.33). Catalysed by type III pantothenate kinase: coaX.
* N-((R)-Pantothenoyl)-L-cysteine => (R)-4'-Phosphopantothenoyl-L-cysteine. ATP + N-((R)-Pantothenoyl)-L-cysteine <=> ADP + (R)-4'-Phosphopantothenoyl-L-cysteine (R04391, EC 2.7.1.33). Catalysed by type III pantothenate kinase: coaX.

The pathway described above: Pantothenate and CoA biosynthesis - Halarcobacter ebronensis
KEGG pathway hebr00770
Class: Metabolism > Metabolism of cofactors and vitamins

## Modules complete in this genome
* Valine/isoleucine biosynthesis, pyruvate => valine / 2-oxobutanoate => isoleucine (M00019)
* Coenzyme A biosynthesis, pantothenate => CoA (M00120)
